Nicotinate and nicotinamide metabolism in Flavobacteriaceae bacterium 3519-10
Subsystem of KBase model GCF_000023725.1, a genome-scale metabolic model of Flavobacteriaceae bacterium 3519-10. It holds 14 reactions and 13 genes.
The model file names no subsystems; reactions are grouped by the subsystem or pathway that their identifiers have in BiGG, VMH, KEGG or MetaCyc, so a group may be only a fragment of its pathway.

- H2O + Nicotinamide ribonucleotide -> Phosphate + N-Ribosylnicotinamide in the cytosol. Nicotinamide ribonucleotide phosphohydrolase (EC 3.1.3.5), encoded by FIC_RS02295 and FIC_RS02290.
- Phosphate + N-Ribosylnicotinamide <-> H+ + Nicotinamide + Ribose 1-phosphate in the cytosol. N-Ribosylnicotinamide:orthophosphate ribosyltransferase (EC 2.4.2.1), encoded by FIC_RS01030 and FIC_RS11835.
- H2O + Nicotinamide -> NH3 + Niacin in the cytosol. Nicotinamide amidohydrolase (EC 3.5.1.19, 3.5.1.4), encoded by FIC_RS07065.
- Phosphate + Nicotinate D-ribonucleoside <-> H+ + Niacin + Ribose 1-phosphate in the cytosol. Nicotinate D-ribonucleoside:orthophosphate ribosyltransferase (EC 2.4.2.1), encoded by FIC_RS01030 and FIC_RS11835.
- PPi + Nicotinate ribonucleotide <-> PRPP + Niacin in the cytosol. Nicotinate D-ribonucleotide:diphosphate phosphoribosyltransferase (EC 2.4.2.11), encoded by FIC_RS10035.
- H+ + PRPP + Quinolinate -> CO2 + PPi + Nicotinate ribonucleotide in the cytosol. Nicotinate-nucleotide:pyrophosphate phosphoribosyltransferase (carboxylating) (EC 2.4.2.19), encoded by FIC_RS11660.
- H2O + Nicotinate ribonucleotide -> Phosphate + Nicotinate D-ribonucleoside in the cytosol. Nicotinate D-ribonucleotide phosphohydrolase (EC 3.1.3.5), encoded by FIC_RS02295 and FIC_RS02290.
- ATP + Nicotinate ribonucleotide <-> PPi + Deamido-NAD in the cytosol. ATP:nicotinamide-nucleotide adenylyltransferase (EC 2.7.7.1, 2.7.7.18), encoded by FIC_RS11110.
- ATP + NH3 + Deamido-NAD -> NAD + PPi + AMP + 2 H+ in the cytosol. deamido-NAD+:ammonia ligase (AMP-forming) (EC 6.3.1.5, 6.3.5.1), encoded by FIC_RS08840.
- NAD + L-Aspartate -> NADH + 2 H+ + Iminoaspartate in the cytosol. L-aspartate:NAD+ oxidoreductase (deaminating) (EC 1.4.1.21), encoded by FIC_RS06270.
- Glycerone-phosphate + Iminoaspartate -> 2 H2O + Phosphate + Quinolinate in the cytosol. glycerone phosphate:iminosuccinate alkyltransferase (cyclizing) (EC 2.5.1.72), encoded by FIC_RS01485.
- NADP + L-Aspartate -> NADPH + 2 H+ + Iminoaspartate in the cytosol. L-aspartate:NADP+ oxidoreductase (deaminating) (EC 1.4.1.21), encoded by FIC_RS06270.
- ATP + NAD <-> NADP + ADP + H+ in the cytosol. ATP:NAD+ 2'-phosphotransferase (EC 2.7.1.23), encoded by FIC_RS12315.
- O2 + L-Aspartate -> H2O2 + H+ + Iminoaspartate in the cytosol. L-aspartate:oxygen oxidoreductase (EC 1.4.3.16), encoded by FIC_RS11650.